Pathway: Fructose and mannose metabolism - Mycobacterium spongiae
KEGG pathway mspg00051
Organism: Mycobacterium spongiae (Prokaryotes > Bacteria > Actinomycetota > Mycobacterium)
Projected from a reference pathway through KEGG orthologs, so not all of it need apply to this organism.
Class: Metabolism > Carbohydrate metabolism

GDP-Man biosynthesis, Fru-6P => GDP-Man (module M01000, complete in this genome)
Step 1: D-Fructose 6-phosphate <=> D-Mannose 6-phosphate. D-Mannose 6-phosphate <=> D-Fructose 6-phosphate (R00772, EC 5.3.1.8). Catalysed by mannose-6-phosphate isomerase: manA (F6B93_05520).
Step 2: D-Mannose 6-phosphate <=> D-Mannose 1-phosphate (R01818, EC 5.4.2.8). Catalysed by phosphomannomutase: F6B93_05510.
Step 3: D-Mannose 1-phosphate => GDP-mannose. GTP + D-Mannose 1-phosphate <=> Diphosphate + GDP-mannose (R00885, EC 2.7.7.13). Catalysed by mannose-1-phosphate guanylyltransferase: F6B93_05465.

Further reactions
- D-Fructose => D-Fructose 6-phosphate. ATP + D-Fructose <=> ADP + D-Fructose 6-phosphate (R00760, EC 2.7.1.4). Catalysed by fructokinase: F6B93_18445.
- D-Fructose 6-phosphate => D-Fructose 1,6-bisphosphate. ATP + D-Fructose 6-phosphate <=> ADP + D-Fructose 1,6-bisphosphate (R00756, EC 2.7.1.11). Catalysed by ATP-dependent phosphofructokinase / diphosphate-dependent phosphofructokinase: F6B93_06885, F6B93_21560.
- D-Fructose 1,6-bisphosphate => D-Fructose 6-phosphate. D-Fructose 1,6-bisphosphate + H2O <=> D-Fructose 6-phosphate + Orthophosphate (R00762, EC 3.1.3.11). Catalysed by fructose-1,6-bisphosphatase II: glpX (F6B93_17455); fructose-bisphosphatase: F6B93_05725.
- D-Fructose 6-phosphate <=> D-Fructose 1,6-bisphosphate. Diphosphate + D-Fructose 6-phosphate <=> Orthophosphate + D-Fructose 1,6-bisphosphate (R00764, EC 2.7.1.90). Catalysed by ATP-dependent phosphofructokinase / diphosphate-dependent phosphofructokinase: F6B93_06885, F6B93_21560.
- D-Fructose 1,6-bisphosphate <=> D-Glyceraldehyde 3-phosphate. D-Fructose 1,6-bisphosphate <=> Glycerone phosphate + D-Glyceraldehyde 3-phosphate (R01068, EC 4.1.2.13). Catalysed by fructose-bisphosphate aldolase, class I: F6B93_05935; fructose-bisphosphate aldolase, class II: fbaA (F6B93_02635).
- D-Glyceraldehyde 3-phosphate <=> Glycerone phosphate (R01015, EC 5.3.1.1). Catalysed by triosephosphate isomerase (TIM): F6B93_09285.
- D-Fructose 1-phosphate <=> Glycerone phosphate + D-Glyceraldehyde (R02568, EC 4.1.2.13). Catalysed by fructose-bisphosphate aldolase, class I: F6B93_05935; fructose-bisphosphate aldolase, class II: fbaA.
- 2-(alpha-D-Mannosyl)-3-phosphoglycerate => 2-O-(alpha-D-Mannosyl)-D-glycerate. 2-(alpha-D-Mannosyl)-3-phosphoglycerate + H2O <=> 2-O-(alpha-D-Mannosyl)-D-glycerate + Orthophosphate (R05790, EC 3.1.3.70). Catalysed by mannosyl-3-phosphoglycerate phosphatase: F6B93_10575.
- L-Fuculose 1-phosphate => (S)-Lactaldehyde + Glycerone phosphate. L-Fuculose 1-phosphate <=> Glycerone phosphate + (S)-Lactaldehyde (R02262, EC 4.1.2.17). Catalysed by L-fuculose-phosphate aldolase: F6B93_04490.
- D-Allose 6-phosphate <=> D-Allulose 6-phosphate (R09030, EC 5.3.1.6). Catalysed by ribose 5-phosphate isomerase B: F6B93_15590.
- D-Mannitol 1-phosphate <=> Mannitol. D-Mannitol 1-phosphate + H2O <=> Mannitol + Orthophosphate (R02167, EC 3.1.3.22). Catalysed by mannitol-1-/sugar-/sorbitol-6-phosphatase: F6B93_18615.

Modules complete in this genome
- GDP-Man biosynthesis, Fru-6P => GDP-Man (M01000)
